Organism: Natranaeroarchaeum sulfidigenes. Proteins placed by automatic annotation (unreviewed entries).

Sub-pathway: L-glutamate 5-semialdehyde from L-glutamate
Step 1 of 2: glutamate 5-kinase (EC 2.7.2.11). Genes: proB (AArcS_0932, A0A897MNJ6)
  L-glutamate + ATP = L-glutamyl 5-phosphate + ADP [RHEA:14877]
Step 2 of 2: glutamate-5-semialdehyde dehydrogenase (EC 1.2.1.41). Genes: proA (AArcS_0933, A0A897MV83)
  L-glutamate 5-semialdehyde + phosphate + NADP(+) = L-glutamyl 5-phosphate + NADPH + H(+) [RHEA:19541]

Sub-pathway: L-proline from L-glutamate 5-semialdehyde
Step 1 of 1: pyrroline-5-carboxylate reductase (EC 1.5.1.2). Genes: proC2 (AArcS_0931, A0A897MT03)
  L-proline + NAD(+) = (S)-1-pyrroline-5-carboxylate + NADH + 2 H(+) [RHEA:14105]
  L-proline + NADP(+) = (S)-1-pyrroline-5-carboxylate + NADPH + 2 H(+) [RHEA:14109]

Pathway: L-proline biosynthesis (amino-acid biosynthesis) in Natranaeroarchaeum sulfidigenes.
